Organism: Mimulus guttatus
Source: PlantRegMap
Method: promoter scan with the factor's binding motif, no further support

Genes with the motif in their promoter (209):
Migut.A00140, Migut.A00248, Migut.A00374, Migut.A00466, Migut.A00692, Migut.A00884, Migut.A00937, Migut.A01141, Migut.A01215, Migut.B00638, Migut.B00753, Migut.B00830, Migut.B00921, Migut.B00956, Migut.B01090, Migut.B01239, Migut.B01307, Migut.B01419, Migut.B01657, Migut.B01668, Migut.B01745, Migut.C00028, Migut.C00029, Migut.C00044, Migut.C00045,
Migut.C00121, Migut.C00204, Migut.C00285, Migut.C00559, Migut.C00596, Migut.C00672, Migut.C00817, Migut.C00828, Migut.C00858, Migut.C00929, Migut.C01077, Migut.C01091, Migut.C01106, Migut.C01183, Migut.C01226, Migut.D00205, Migut.D00223, Migut.D00330, Migut.D00432, Migut.D00633, Migut.D01267, Migut.D01622, Migut.D01625, Migut.D01814, Migut.D01891,
Migut.D02303, Migut.D02320, Migut.D02434, Migut.D02521, Migut.E00033, Migut.E00112, Migut.E00131, Migut.E00222, Migut.E00240, Migut.E00381, Migut.E00530, Migut.E00713, Migut.E00719, Migut.E00782, Migut.E00879, Migut.E01030, Migut.E01127, Migut.E01447, Migut.E01574, Migut.F00262, Migut.F00497, Migut.F00718, Migut.F00764, Migut.F01147, Migut.F01290,
Migut.F01292, Migut.F01374, Migut.F01404, Migut.F01417, Migut.F01875, Migut.F01917, Migut.F02040, Migut.F02094, Migut.G00404, Migut.G00513, Migut.G00535, Migut.G00546, Migut.G00561, Migut.G00891, Migut.H00459, Migut.H00563, Migut.H00614, Migut.H00755, Migut.H00870, Migut.H01189, Migut.H01199, Migut.H01325, Migut.H01558, Migut.H01658, Migut.H01928,
Migut.H01991, Migut.H02039, Migut.I00145, Migut.I00259, Migut.I00308, Migut.I00506, Migut.I00800, Migut.I00811, Migut.I00944, Migut.I00955, Migut.I01019, Migut.I01057, Migut.I01095, Migut.J00034, Migut.J00119, Migut.J00194, Migut.J00286, Migut.J00319, Migut.J00379, Migut.J00547, Migut.J00586, Migut.J00641, Migut.J00669, Migut.J00753, Migut.J01071,
Migut.J01296, Migut.J01402, Migut.J01630, Migut.J01642, Migut.K00134, Migut.K00184, Migut.K00213, Migut.K00220, Migut.K00279, Migut.K00374, Migut.K00567, Migut.K00661, Migut.K00755, Migut.K00891, Migut.K01124, Migut.K01162, Migut.K01209, Migut.K01260, Migut.K01271, Migut.L00030, Migut.L00126, Migut.L00336, Migut.L00342, Migut.L00456, Migut.L00748,
Migut.L01040, Migut.L01064, Migut.L01277, Migut.L01280, Migut.L01281, Migut.L01681, Migut.L01740, Migut.L01778, Migut.L01856, Migut.M00173, Migut.M00205, Migut.M00603, Migut.M00619, Migut.M00647, Migut.M00651, Migut.M01119, Migut.M01203, Migut.M01212, Migut.M01345, Migut.M01467, Migut.M01692, Migut.M01717, Migut.M01823, Migut.M01978, Migut.N00026,
Migut.N00101, Migut.N00167, Migut.N00551, Migut.N01211, Migut.N01317, Migut.N01409, Migut.N01795, Migut.N01844, Migut.N01897, Migut.N01912, Migut.N02159, Migut.N02230, Migut.N02245, Migut.N02385, Migut.N02394, Migut.N02418, Migut.N02536, Migut.N02689, Migut.N02844, Migut.N03124, Migut.N03171, Migut.N03174, Migut.N03175, Migut.O00095, Migut.O00155,
Migut.O00162, Migut.O00206, Migut.O00384, Migut.O00490, Migut.O00574, Migut.O00580, Migut.O00744, Migut.O00808, Migut.O00908

Regulon: Migut.J01823 targets
